Galactose metabolism in Xylanibacillus composti

Class: Carbohydrate metabolism. Proteins placed by automatic annotation (unreviewed entries).

Member: galactokinase (EC 2.7.1.6). Genes: galK (XYCOK13_10280, A0A8J4GZS9)
  alpha-D-galactose + ATP = alpha-D-galactose 1-phosphate + ADP + H(+) [RHEA:13553]
Member: UDP-glucose--hexose-1-phosphate uridylyltransferase (EC 2.7.7.12). Genes: galT (XYCOK13_10300, A0A8J4H253)
  alpha-D-galactose 1-phosphate + UDP-alpha-D-glucose = alpha-D-glucose 1-phosphate + UDP-alpha-D-galactose [RHEA:13989]
Member: UDP-glucose 4-epimerase (EC 5.1.3.2). Genes: galE_1 (XYCOK13_10290, A0A8J4M0V9), galE_2 (XYCOK13_25890, A0A8J4M2E0)
  UDP-alpha-D-glucose = UDP-alpha-D-galactose [RHEA:22168]
